Organism: Rattus norvegicus

Inferred computationally, by protein orthology, from the curated human pathway; names of forms and residue numbers follow that pathway's proteins.

Steps, following the curated links (steps without a link are placed after those that make their inputs):

Step 1: Formation of collagen fibrils
Tropocollagens -> Collagen fibrils
Takes place in: extracellular region
Where:
  Tropocollagens = any of Tropocollagen type II, Tropocollagen type III, Tropocollagen type V, Tropocollagen type XI, Tropocollagen type XXIV, Tropocollagen type XXVII
  Tropocollagen type II = complex of 3 Collagen alpha-1(II) chains
  Collagen alpha-1(II) chains = any of 3x4Hyp-3Hyp-GalHyl-COL2A1(182-1241) (Col2a1), 3x4Hyp-3Hyp-5Hyl-COL2A1(182-1241) (Col2a1), 3x4Hyp-3Hyp-GlcGalHyl-COL2A1(182-1241) (Col2a1), 3x4Hyp-3Hyp-COL2A1(182-1241) (Col2a1), 3x4Hyp-GalHyl-COL2A1(182-1241) (Col2a1), 3x4Hyp-5Hyl-COL2A1(182-1241) (Col2a1), 3x4Hyp-GlcGalHyl-COL2A1(182-1241) (Col2a1), 3x4Hyp-COL2A1(182-1241) (Col2a1), GalHyl-COL2A1(182-1241) (Col2a1), 5Hyl-COL2A1(182-1241) (Col2a1), COL2A1(182-1241) (Col2a1), GlcGalHyl-COL2A1(182-1241) (Col2a1)
  3x4Hyp-3Hyp-GalHyl-COL2A1(182-1241) (Col2a1): with 3 x (2S,4R)-4-hydroxyproline, (2S,3S)-3-hydroxyproline, O5-galactosyl-L-hydroxylysine
  3x4Hyp-3Hyp-5Hyl-COL2A1(182-1241) (Col2a1): with 3 x (2S,4R)-4-hydroxyproline, (2S,3S)-3-hydroxyproline, (2S,5R)-5-hydroxylysine
  3x4Hyp-3Hyp-GlcGalHyl-COL2A1(182-1241) (Col2a1): with 3 x (2S,4R)-4-hydroxyproline, (2S,3S)-3-hydroxyproline, O5-glucosylgalactosyl-L-hydroxylysine
  3x4Hyp-3Hyp-COL2A1(182-1241) (Col2a1): with 3 x (2S,4R)-4-hydroxyproline, (2S,3S)-3-hydroxyproline
  3x4Hyp-GalHyl-COL2A1(182-1241) (Col2a1): with 3 x (2S,4R)-4-hydroxyproline, O5-galactosyl-L-hydroxylysine
  3x4Hyp-5Hyl-COL2A1(182-1241) (Col2a1): with 3 x (2S,4R)-4-hydroxyproline, (2S,5R)-5-hydroxylysine
  3x4Hyp-GlcGalHyl-COL2A1(182-1241) (Col2a1): with 3 x (2S,4R)-4-hydroxyproline, O5-glucosylgalactosyl-L-hydroxylysine
  3x4Hyp-COL2A1(182-1241) (Col2a1): with 3 x (2S,4R)-4-hydroxyproline
  GalHyl-COL2A1(182-1241) (Col2a1): with O5-galactosyl-L-hydroxylysine
  5Hyl-COL2A1(182-1241) (Col2a1): with (2S,5R)-5-hydroxylysine
  GlcGalHyl-COL2A1(182-1241) (Col2a1): with O5-glucosylgalactosyl-L-hydroxylysine
  Tropocollagen type III = complex of 3 Collagen alpha-1(III) chains
  Collagen alpha-1(III) chains = any of 3x4Hyp-3Hyp-GalHyl-COL3A1 (Col3a1), 3x4Hyp-3Hyp-5Hyl-COL3A1 (Col3a1), 3x4Hyp-3Hyp-GlcGalHyl-COL3A1 (Col3a1), 3x4Hyp-3Hyp-COL3A1 (Col3a1), 3x4Hyp-GalHyl-COL3A1 (Col3a1), 3x4Hyp-5Hyl-COL3A1 (Col3a1), 3x4Hyp-GlcGalHyl-COL3A1 (Col3a1), 3x4Hyp-COL3A1 (Col3a1), GalHyl-COL3A1 (Col3a1), 5Hyl-COL3A1 (Col3a1), GlcGalHyl-COL3A1(154-1241) (Col3a1), COL3A1
  3x4Hyp-3Hyp-GalHyl-COL3A1 (Col3a1): with 3 x (2S,4R)-4-hydroxyproline, (2S,3S)-3-hydroxyproline, O5-galactosyl-L-hydroxylysine
  3x4Hyp-3Hyp-5Hyl-COL3A1 (Col3a1): with 3 x (2S,4R)-4-hydroxyproline, (2S,3S)-3-hydroxyproline, (2S,5R)-5-hydroxylysine
  3x4Hyp-3Hyp-GlcGalHyl-COL3A1 (Col3a1): with 3 x (2S,4R)-4-hydroxyproline, (2S,3S)-3-hydroxyproline, O5-glucosylgalactosyl-L-hydroxylysine
  3x4Hyp-3Hyp-COL3A1 (Col3a1): with 3 x (2S,4R)-4-hydroxyproline, (2S,3S)-3-hydroxyproline
  3x4Hyp-GalHyl-COL3A1 (Col3a1): with 3 x (2S,4R)-4-hydroxyproline, O5-galactosyl-L-hydroxylysine
  3x4Hyp-5Hyl-COL3A1 (Col3a1): with 3 x (2S,4R)-4-hydroxyproline, (2S,5R)-5-hydroxylysine
  3x4Hyp-GlcGalHyl-COL3A1 (Col3a1): with 3 x (2S,4R)-4-hydroxyproline, O5-glucosylgalactosyl-L-hydroxylysine
  3x4Hyp-COL3A1 (Col3a1): with 3 x (2S,4R)-4-hydroxyproline
  GalHyl-COL3A1 (Col3a1): with O5-galactosyl-L-hydroxylysine
  5Hyl-COL3A1 (Col3a1): with (2S,5R)-5-hydroxylysine
  GlcGalHyl-COL3A1(154-1241) (Col3a1): with O5-glucosylgalactosyl-L-hydroxylysine
  Tropocollagen type V = any of Tropocollagen alpha-1(V)X2 alpha-2(V), Tropocollagen alpha-1-3(V), Tropocollagen alpha-3(V)
  Tropocollagen alpha-1(V)X2 alpha-2(V) = complex of 3,4-Hyp 5-Gal-Hyl collagen alpha-2(V) chain (Col5a2), 2 3,4-Hyp 5-Gal-Hyl collagen alpha-1(V) chain (Col5a1)
  3,4-Hyp 5-Gal-Hyl collagen alpha-2(V) chain (Col5a2): with 3 x (2S,4R)-4-hydroxyproline, (2S,3S)-3-hydroxyproline, O5-galactosyl-L-hydroxylysine
  3,4-Hyp 5-Gal-Hyl collagen alpha-1(V) chain (Col5a1): with 3 x (2S,4R)-4-hydroxyproline, (2S,3S)-3-hydroxyproline, O5-galactosyl-L-hydroxylysine
  Tropocollagen alpha-1-3(V) = complex of 3,4-Hyp 5-Gal-Hyl collagen alpha-2(V) chain (Col5a2), 3,4-Hyp 5-Gal-Hyl collagen alpha-1(V) chain (Col5a1), 3x4Hyp-3Hyp-GalHyl-COL5A3
  3x4Hyp-3Hyp-GalHyl-COL5A3: with 3 x (2S,4R)-4-hydroxyproline, (2S,3S)-3-hydroxyproline, O5-galactosyl-L-hydroxylysine
  Tropocollagen alpha-3(V) = complex of 3 3x4Hyp-3Hyp-GalHyl-COL5A3
  Tropocollagen type XI = complex of Collagen alpha-1(XI) chains, Collagen alpha-1(II) chains, 3,4-Hyp 5-Gal-Hyl-collagen alpha-2(XI) chain (Col11a2)
  Collagen alpha-1(XI) chains = any of 3,4-Hyp 5-Gal-Hyl-collagen alpha-1(XI) chain (Col11a1), 3,4-Hyp 5-Hyl-collagen alpha-1(XI) chain (Col11a1), 3,4-Hyp Glu-Gal-Hyl-collagen alpha-1(XI) chain (Col11a1), 3,4-hydroxyprolyl-collagen alpha-1(XI) chain (Col11a1), 4-Hyp 5-Gal-Hyl-collagen alpha-1(XI) chain (Col11a1), 4-Hyp 5-Hyl-collagen alpha-1(XI) chain (Col11a1), 4-Hyp Glu-Gal-Hyl-collagen alpha-1(XI) chain (Col11a1), 4-hydroxyprolyl collagen alpha-1(XI) chain (Col11a1), 5-Gal-Hyl-collagen alpha-1(XI) chain (Col11a1), 5-hydroxylysyl-collagen alpha-1(XI) chain (Col11a1), Collagen alpha-1(XI) chain (Col11a1), Glu-Gal-Hyl-collagen alpha-1(XI) chain (Col11a1)
  3,4-Hyp 5-Gal-Hyl-collagen alpha-1(XI) chain (Col11a1): with 3 x (2S,4R)-4-hydroxyproline, (2S,3S)-3-hydroxyproline, O5-galactosyl-L-hydroxylysine
  3,4-Hyp 5-Hyl-collagen alpha-1(XI) chain (Col11a1): with 3 x (2S,4R)-4-hydroxyproline, (2S,3S)-3-hydroxyproline, (2S,5R)-5-hydroxylysine
  3,4-Hyp Glu-Gal-Hyl-collagen alpha-1(XI) chain (Col11a1): with 3 x (2S,4R)-4-hydroxyproline, (2S,3S)-3-hydroxyproline, O5-glucosylgalactosyl-L-hydroxylysine
  3,4-hydroxyprolyl-collagen alpha-1(XI) chain (Col11a1): with 3 x (2S,4R)-4-hydroxyproline, (2S,3S)-3-hydroxyproline
  4-Hyp 5-Gal-Hyl-collagen alpha-1(XI) chain (Col11a1): with 3 x (2S,4R)-4-hydroxyproline, O5-galactosyl-L-hydroxylysine
  4-Hyp 5-Hyl-collagen alpha-1(XI) chain (Col11a1): with 3 x (2S,4R)-4-hydroxyproline, (2S,5R)-5-hydroxylysine
  4-Hyp Glu-Gal-Hyl-collagen alpha-1(XI) chain (Col11a1): with 3 x (2S,4R)-4-hydroxyproline, O5-glucosylgalactosyl-L-hydroxylysine
  4-hydroxyprolyl collagen alpha-1(XI) chain (Col11a1): with 3 x (2S,4R)-4-hydroxyproline
  5-Gal-Hyl-collagen alpha-1(XI) chain (Col11a1): with O5-galactosyl-L-hydroxylysine
  5-hydroxylysyl-collagen alpha-1(XI) chain (Col11a1): with (2S,5R)-5-hydroxylysine
  Glu-Gal-Hyl-collagen alpha-1(XI) chain (Col11a1): with O5-glucosylgalactosyl-L-hydroxylysine
  3,4-Hyp 5-Gal-Hyl-collagen alpha-2(XI) chain (Col11a2): with 3 x (2S,4R)-4-hydroxyproline, (2S,3S)-3-hydroxyproline, O5-galactosyl-L-hydroxylysine
  Tropocollagen type XXIV = complex of 3 Col24a1 {3 x (2S,4R)-4-hydroxyproline, (2S,3S)-3-hydroxyproline, O5-galactosyl-L-hydroxylysine}
  Tropocollagen type XXVII = complex of 3 Collagen alpha-1(XXVII) chains
  Collagen alpha-1(XXVII) chains = any of 3x4Hyp-3Hyp-GalHyl-COL27A1 (Col27a1), 3x4Hyp-3Hyp-5Hyl-COL27A1 (Col27a1), 3x4Hyp-3Hyp-GlcGalHyl-COL27A1 (Col27a1), 3x4Hyp-3Hyp-COL27A1 (Col27a1), 3x4Hyp-GalHyl-COL27A1 (Col27a1), 3x4Hyp-5Hyl-COL27A1 (Col27a1), 3x4Hyp-GlcGalHyl-COL27A1 (Col27a1), 3x4Hyp-COL27A1 (Col27a1), GalHyl-COL27A1 (Col27a1), 5Hyl-COL27A1 (Col27a1), Col27a1, GlcGalHyl-COL27A1 (Col27a1)
  3x4Hyp-3Hyp-GalHyl-COL27A1 (Col27a1): with 3 x (2S,4R)-4-hydroxyproline, (2S,3S)-3-hydroxyproline, O5-galactosyl-L-hydroxylysine
  3x4Hyp-3Hyp-5Hyl-COL27A1 (Col27a1): with 3 x (2S,4R)-4-hydroxyproline, (2S,3S)-3-hydroxyproline, (2S,5R)-5-hydroxylysine
  3x4Hyp-3Hyp-GlcGalHyl-COL27A1 (Col27a1): with 3 x (2S,4R)-4-hydroxyproline, (2S,3S)-3-hydroxyproline, O5-glucosylgalactosyl-L-hydroxylysine
  3x4Hyp-3Hyp-COL27A1 (Col27a1): with 3 x (2S,4R)-4-hydroxyproline, (2S,3S)-3-hydroxyproline
  3x4Hyp-GalHyl-COL27A1 (Col27a1): with 3 x (2S,4R)-4-hydroxyproline, O5-galactosyl-L-hydroxylysine
  3x4Hyp-5Hyl-COL27A1 (Col27a1): with 3 x (2S,4R)-4-hydroxyproline, (2S,5R)-5-hydroxylysine
  3x4Hyp-GlcGalHyl-COL27A1 (Col27a1): with 3 x (2S,4R)-4-hydroxyproline, O5-glucosylgalactosyl-L-hydroxylysine
  3x4Hyp-COL27A1 (Col27a1): with 3 x (2S,4R)-4-hydroxyproline
  GalHyl-COL27A1 (Col27a1): with O5-galactosyl-L-hydroxylysine
  5Hyl-COL27A1 (Col27a1): with (2S,5R)-5-hydroxylysine
  GlcGalHyl-COL27A1 (Col27a1): with O5-glucosylgalactosyl-L-hydroxylysine
  Collagen fibrils = any of Collagen type II fibril, Collagen type III fibril, Collagen V, Collagen type XI fibril, Collagen type XXIV fibril, Collagen type XXVII fibril
References, PMID: 20385142, 12064927, 20676409, 18773462, 15837520, 10884349, 10596943, 20080181, 7402317
Follows, from another pathway: Removal of fibrillar collagen C-propeptides
Leads to: step 2

Step 2: Formation of collagen fibres
Collagen fibrils -> Collagen fibres
Takes place in: extracellular region
Where:
  Collagen fibres = any of Collagen type II fibre, Collagen type III fibre, Collagen type V fibre, Collagen type XI fibre, Collagen type XXIV fibre, Collagen type XXVII fibre
References, PMID: 15837520

Step 3: Formation of collagen networks
Network forming tropocollagens -> Collagen networks
Takes place in: extracellular region
Where:
  Network forming tropocollagens = any of Tropocollagen alpha-1(IV).alpha-1(IV).alpha-2(IV), Tropocollagen type VIII, Tropocollagen type X
  Tropocollagen alpha-1(IV).alpha-1(IV).alpha-2(IV) = complex of 2 3x4Hyp-3Hyp-GalHyl-COL4A1(173-1669), 3x4Hyp-3Hyp-GalHyl-COL4A2(184-1712)
  3x4Hyp-3Hyp-GalHyl-COL4A1(173-1669): with 3 x (2S,4R)-4-hydroxyproline, (2S,3S)-3-hydroxyproline, O5-galactosyl-L-hydroxylysine
  3x4Hyp-3Hyp-GalHyl-COL4A2(184-1712): with 3 x (2S,4R)-4-hydroxyproline, (2S,3S)-3-hydroxyproline, O5-galactosyl-L-hydroxylysine
  Tropocollagen type VIII = complex of 2 3x4Hyp-3Hyp-GalHyl-COL8A1(28-744), 3x4Hyp-3Hyp-GalHyl-COL8A2
  3x4Hyp-3Hyp-GalHyl-COL8A1(28-744): with 3 x (2S,4R)-4-hydroxyproline, (2S,3S)-3-hydroxyproline, O5-galactosyl-L-hydroxylysine
  3x4Hyp-3Hyp-GalHyl-COL8A2: with 3 x (2S,4R)-4-hydroxyproline, (2S,3S)-3-hydroxyproline, O5-galactosyl-L-hydroxylysine
  Tropocollagen type X = complex of 3 3x4Hyp-3Hyp-GalHyl-COL10A1
  3x4Hyp-3Hyp-GalHyl-COL10A1: with 3 x (2S,4R)-4-hydroxyproline, (2S,3S)-3-hydroxyproline, O5-galactosyl-L-hydroxylysine
  Collagen networks = any of Collagen IV, Collagen type VIII fibril, Collagen type X network
  Collagen IV = any of Collagen type IV alpha1.alpha1.alpha2 network, Collagen type IV alpha1.alpha2.alpha5.alpha6 network
References, PMID: 11375996, 2844531, 19355968, 21908605, 1323568, 14990571, 12823969, 11036066, 14578398, 6722126, 11733375, 9438378, 2307289, 21280145, 19693541, 9535854, 6274634, 16713302, 3117548, 1860888, 12354766, 3693393

Step 4: Collagen XI cross-links with collagen II
Collagen type II fibril + Collagen type XI fibril -> Collagen type XI fibril:Collagen type II fibril
Takes place in: extracellular region
Where:
  Collagen type XI fibril:Collagen type II fibril = complex of Collagen type II fibril, Collagen type XI fibril
References, PMID: 17083085, 10744725, 14602708, 7919525, 7642541

Step 5: Type X collagen associates with collagen type II fibrils
Collagen type X network + Collagen type II fibril -> Collagen type X:type II fibrils
Takes place in: extracellular region
Where:
  Collagen type X:type II fibrils = complex of Collagen type X network, Collagen type II fibril
References, PMID: 2307289, 19693541

Step 6: Release of endostatin-like peptides
Collagen type XVIII + Collagen type XV -> 18 COL18A1(1572-11754) + 18 COL15A1(?-1212) + 18 COL18A1(?-1571) + 18 COL15A1(1213-1388)
Takes place in: extracellular region
Catalyst: Endostatin releasing proteases, endopeptidase activity
Where:
  Collagen type XVIII = complex of 3 3x4Hyp-3Hyp-GalHyl-COL18A1(24-1754)
  3x4Hyp-3Hyp-GalHyl-COL18A1(24-1754): with 3 x (2S,4R)-4-hydroxyproline, (2S,3S)-3-hydroxyproline, O5-galactosyl-L-hydroxylysine
  Collagen type XV = complex of 3 3x4Hyp-3Hyp-GalHyl-COL15A1(28-1388)
  3x4Hyp-3Hyp-GalHyl-COL15A1(28-1388): with 3 x (2S,4R)-4-hydroxyproline, (2S,3S)-3-hydroxyproline, O5-galactosyl-L-hydroxylysine
  Endostatin releasing proteases = any of MMP13, MMP3(100-477) (Mmp3), MMP7(95-267) (Mmp7), MMP9(107-707) (Mmp9), MMP20, Cathepsin L1, CTSB(80-126), CTSS
  Cathepsin L1 = complex of CTSL(292-333) (Ctsl), CTSL(114-288) (Ctsl)
References, PMID: 10049780, 21896479, 10966814, 21196195, 9008168, 15950618, 17251461, 12690120

Members (sub-pathways included) (35): Bmp1, Col10a1, Col11a1, Col11a2, Col15a1, Col18a1, Col24a1, Col27a1, Col2a1, Col3a1, Col4a1, Col4a2, Col5a1, Col5a2, Col5a3, Col7a1, Col8a1, Col8a2, Ctsb, Ctsl, Ctss, Lox, Loxl1, Loxl2, Loxl3, Loxl4, Mmp13, Mmp20, Mmp3, Mmp7, Mmp9, Pcolce, Pxdn, Tll1, Tll2

Name of the pathway: Assembly of collagen fibrils and other multimeric structures
Reactome R-RNO-2022090

Parent pathway: Collagen formation
Sub-pathways:
- Anchoring fibril formation
- Crosslinking of collagen fibrils

References, PMID: 1323568, 10673433, 8645190, 9438378, 3609327, 21421911, 19116634, 3117548, 6148038, 19900459, 1860888, 3693393, 19136672, 2844531, 20363745, 14990571, 15561712, 8207089, 16751282, 11879535, 19693541, 15684329, 19344236, 1400327, 3316206, 2384532, 21182410, 9512886, 2752095, 2307289, 14602708, 6274634, 21467034, 7961756, 12354766, 20080181, 6307276, 18640274, 2100147, 14578398, 6722126, 15837520, 11986329, 3624221, 23083115, 17088555, 19283672, 19756756, 1429648